Pyrimidine degradation in Halalkalibacter krulwichiae AM31D

Genome GCF_002109385.1 (Bacilli); 6 of 7 orthologous groups present.

- SsuD, Pyrimidine monooxygenase RutA (COG2141; EC 1.14.99.46): BkAM31D_RS06880 (WP_066160873.1, 333 aa), BkAM31D_RS11305 (WP_066149151.1, 329 aa), BkAM31D_RS15005 (WP_066160666.1, 318 aa), BkAM31D_RS21325 (WP_066160242.1, 336 aa)
- PncA, Ureidoacrylate amidohydrolase (COG1335; EC 3.5.1.110): BkAM31D_RS18105 (WP_066156392.1, 189 aa)
- RidA, Enamine deaminase RidA (COG0251; EC 3.5.99.10): BkAM31D_RS00290 (WP_066159788.1, 124 aa), BkAM31D_RS20645 (WP_066157374.1, 153 aa)
- NfnB, Malonic semialdehyde reductase (COG0778; EC 1.1.1.298): BkAM31D_RS03860 (WP_066156016.1, 246 aa), BkAM31D_RS07380 (WP_066152500.1, 142 aa), BkAM31D_RS08365 (WP_066151980.1, 188 aa), BkAM31D_RS08370 (WP_066151978.1, 215 aa), BkAM31D_RS11430 (WP_066149193.1, 189 aa), BkAM31D_RS14475 (WP_066150816.1, 222 aa)
- RutF, NADH-flavin reductase (COG1853; EC 1.5.1.42): BkAM31D_RS07630 (WP_066152372.1, 202 aa), BkAM31D_RS07705 (WP_066152332.1, 158 aa)
- UraA, Xanthine/uracil permease (COG2233): BkAM31D_RS13850 (WP_066150404.1, 432 aa)
Not found in this genome: YdfG (COG4221)
